Urea degradation in Periconia macrospinosa

Class: Nitrogen metabolism. Proteins placed by automatic annotation (unreviewed entries).

Other members. Genes: DM02DRAFT_657413 (A0A2V1DJT5)
